Acetyl-CoA biosynthesis in Acetobacteroides hydrogenigenes

Class: Metabolic intermediate biosynthesis. Proteins placed by automatic annotation (unreviewed entries).

Sub-pathway: acetyl-CoA from acetate
Step 1 of 2: acetate kinase (EC 2.7.2.1). Genes: ackA (CLV25_11390, A0A4R2ECI7)
  acetate + ATP = acetyl phosphate + ADP [RHEA:11352]
